Organism: Novosphingobium sediminicola. Proteins placed by automatic annotation (unreviewed entries).

Sub-pathway: pyridoxal 5'-phosphate from pyridoxine 5'-phosphate
Step 1 of 1: pyridoxal 5'-phosphate synthase (EC 1.4.3.5). Genes: pdxH (GGR38_003737, A0A7W6G7Y0)
  pyridoxine 5'-phosphate + O2 = pyridoxal 5'-phosphate + H2O2 [RHEA:15149]
  pyridoxamine 5'-phosphate + O2 + H2O = pyridoxal 5'-phosphate + H2O2 + NH4(+) [RHEA:15817]

Pathway: pyridoxal 5'-phosphate salvage (cofactor metabolism) in Novosphingobium sediminicola.
